MapMan bin: RNA processing > RNA 5'-end capping > mRNA capping enzyme
Species: Oryza brachyantha
Database: MapMan bin assignment (PLAZA 5.0)
Identifier: 16.1.1
Parent bin: RNA processing > RNA 5'-end capping

Genes assigned to this bin (2):
- LOC102700564 (mRNA-capping enzyme-like)
- LOC102702516 (mRNA-capping enzyme-like)
